MapMan bin: Protein homeostasis > ubiquitin-proteasome system > ubiquitin-fold protein conjugation > RUB/NEDD8 conjugation (neddylation) > RUB conjugation E2 protein (RCE1)
Species: Utricularia gibba
Database: MapMan bin assignment (PLAZA 5.0)
Identifier: 19.2.2.3.3
Parent bin: Protein homeostasis > ubiquitin-proteasome system > ubiquitin-fold protein conjugation > RUB/NEDD8 conjugation (neddylation)

Genes assigned to this bin (2):
- unitig_85.g27234
- unitig_578.g16721
